L-histidine biosynthesis in Ignatzschineria indica

Class: Amino-acid biosynthesis. Proteins placed by automatic annotation (unreviewed entries).

Sub-pathway: L-histidine from 5-phospho-alpha-D-ribose 1-diphosphate
Step 1 of 9: ATP phosphoribosyltransferase (EC 2.4.2.17). Genes: hisG (DC082_01225, A0A2U2AM10)
  1-(5-phospho-beta-D-ribosyl)-ATP + diphosphate = 5-phospho-alpha-D-ribose 1-diphosphate + ATP [RHEA:18473]
Step 4 of 9: 1-(5-phosphoribosyl)-5-[(5-phosphoribosylamino)methylideneamino]imidazole-4-carboxamide isomerase (EC 5.3.1.16). Genes: hisA (DC082_01245, A0A2U2ALV5)
  1-(5-phospho-beta-D-ribosyl)-5-[(5-phospho-beta-D-ribosylamino)methylideneamino]imidazole-4-carboxamide = 5-[(5-phospho-1-deoxy-D-ribulos-1-ylimino)methylamino]-1-(5-phospho-beta-D-ribosyl)imidazole-4-carboxamide [RHEA:15469]
Step 5 of 9: imidazole glycerol-phosphate synthase (EC 4.3.2.10); phosphoribosyl-AMP cyclohydrolase (EC 3.5.4.19); phosphoribosyl-ATP diphosphatase (EC 3.6.1.31). Genes: hisI (DC082_01250, A0A2U2ALV1)
  5-[(5-phospho-1-deoxy-D-ribulos-1-ylimino)methylamino]-1-(5-phospho-beta-D-ribosyl)imidazole-4-carboxamide + L-glutamine = D-erythro-1-(imidazol-4-yl)glycerol 3-phosphate + 5-amino-1-(5-phospho-beta-D-ribosyl)imidazole-4-carboxamide + L-glutamate + H(+) [RHEA:24793]
  1-(5-phospho-beta-D-ribosyl)-5'-AMP + H2O = 1-(5-phospho-beta-D-ribosyl)-5-[(5-phospho-beta-D-ribosylamino)methylideneamino]imidazole-4-carboxamide [RHEA:20049]
  1-(5-phospho-beta-D-ribosyl)-ATP + H2O = 1-(5-phospho-beta-D-ribosyl)-5'-AMP + diphosphate + H(+) [RHEA:22828]
Step 6 of 9: imidazoleglycerol-phosphate dehydratase (EC 4.2.1.19); histidinol-phosphatase (EC 3.1.3.15). Genes: hisB (DC082_01240, A0A2U2ALW8)
  D-erythro-1-(imidazol-4-yl)glycerol 3-phosphate = 3-(imidazol-4-yl)-2-oxopropyl phosphate + H2O [RHEA:11040]
  L-histidinol phosphate + H2O = L-histidinol + phosphate [RHEA:14465]
Step 7 of 9: histidinol-phosphate transaminase (EC 2.6.1.9). Genes: hisC (DC082_01235, A0A2U2ALV3)
  L-histidinol phosphate + 2-oxoglutarate = 3-(imidazol-4-yl)-2-oxopropyl phosphate + L-glutamate [RHEA:23744]
Step 9 of 9: histidinol dehydrogenase (EC 1.1.1.23). Genes: hisD (DC082_01230, A0A2U2ALW2)
  L-histidinol + 2 NAD(+) + H2O = L-histidine + 2 NADH + 3 H(+) [RHEA:20641]
